Pathway: Bacterial chemotaxis - Sulfurimonas denitrificans
KEGG pathway tdn02030
Organism: Sulfurimonas denitrificans (Prokaryotes > Bacteria > Campylobacterota > Sulfurimonas)
Projected from a reference pathway through KEGG orthologs, so not all of it need apply to this organism.
Class: Cellular Processes > Cell motility

Chemotaxis is the process by which cells sense chemical gradients in their environment and then move towards more favorable conditions. In chemotaxis, events at the receptors control autophosphorylation of the CheA histidine kinase, and the phosphohistidine is the substrate for the response regulator CheY, which catalyzes the transfer of the phosphoryl group to a conserved aspartate. The resulting CheY-P can interact with the switch mechanism in the motor. This interaction causes a change in behavior, such as in direction or speed of rotation of flagella.

[Interactions and regulation (reference wiring, genes placed by orthology)]
* Suden_0974 [cheA]/Suden_1530 [cheA]/Suden_1555 [cheA] activates Suden_1672 [cheY] group (Suden_1672 [cheY], Suden_0970 [cheY], Suden_1556 [cheY], Suden_1034 [cheY]), Suden_0978 [cheB]/Suden_1939 [cheB] and Suden_1257 [cheV]/Suden_1531 [cheV] by phosphorylation.
* Suden_0978 [cheB]/Suden_1939 [cheB] activates and inhibits Suden_0269 [mcp] group (Suden_0269 [mcp], Suden_1178 [mcp], Suden_0988 [mcp], Suden_1653 [mcp], Suden_0972 [mcp]) by demethylation.
* Suden_0269 [mcp] group activates the complex of Suden_1529 [cheW]/Suden_0971 [cheW] + Suden_0974 [cheA]/Suden_1530 [cheA]/Suden_1555 [cheA].
* Suden_1672 [cheY] group acts indirectly on the complex of Suden_0708 [fliN]/Suden_1166 [fliN] + Suden_0707 [fliM] + Suden_0473 [fliG].
* Suden_1672 [cheY] group dissociates from Suden_1035 [cheC].
* Suden_1035 [cheC] binds Suden_0977 [cheD].
* Suden_0977 [cheD] activates Suden_0269 [mcp] group.
* The complex of Suden_0708 [fliN]/Suden_1166 [fliN] + Suden_0707 [fliM] + Suden_0473 [fliG] acts indirectly on the complex of Suden_1015 [motA] + Suden_1016 [motB].
* Suden_0975 [cheR]/Suden_1940 [cheR] activates and inhibits Suden_0269 [mcp] group by methylation.
* Suden_0708 [fliN]/Suden_1166 [fliN] inhibits Suden_1672 [cheY] group by dephosphorylation.

[Genes]
* Suden_0269: methyl-accepting chemotaxis sensory transducer [K03406]
* Suden_1178: methyl-accepting chemotaxis sensory transducer [K03406]
* Suden_0988: methyl-accepting chemotaxis sensory transducer [K03406]
* Suden_1653: methyl-accepting chemotaxis sensory transducer [K03406]
* Suden_0972: methyl-accepting chemotaxis sensory transducer [K03406]
* Suden_0974: CheA signal transduction histidine kinases [K03407; EC 2.7.13.3]
* Suden_1530: CheA signal transduction histidine kinases [K03407; EC 2.7.13.3]
* Suden_1555: putative CheA signal transduction histidine kinases [K03407; EC 2.7.13.3]
* Suden_1529: CheW protein [K03408]
* Suden_0971: CheW protein [K03408]
* Suden_1672: response regulator receiver domain protein (CheY-like) [K03413]
* Suden_0970: response regulator receiver domain protein (CheY-like) [K03413]
* Suden_1556: response regulator receiver domain protein (CheY-like) [K03413]
* Suden_1034: response regulator receiver domain protein (CheY-like) [K03413]
* Suden_1035: CheC, inhibitor of MCP methylation [K03410]
* Suden_0978: response regulator receiver (CheY-like) modulated CheB methylesterase [K03412; EC 3.1.1.61, 3.5.1.44]
* Suden_1939: CheB methylesterase [K03412; EC 3.1.1.61, 3.5.1.44]
* Suden_1257: response regulator receiver (CheY-like) modulated CheW protein [K03415]
* Suden_1531: response regulator receiver (CheY-like) modulated CheW protein [K03415]
* Suden_0977: CheD, stimulates methylation of MCP proteins [K03411; EC 3.5.1.44]
* Suden_0975: MCP methyltransferase, CheR-type [K00575; EC 2.1.1.80]
* Suden_1940: MCP methyltransferase, CheR-type [K00575; EC 2.1.1.80]
* Suden_0473: Flagellar motor switch protein FliG [K02410]
* Suden_0707: Surface presentation of antigens (SPOA) protein:Flagellar motor switch protein FliM [K02416]
* Suden_0708: Flagellar motor switch FliN [K02417]
* Suden_1166: Surface presentation of antigens (SPOA) protein [K02417]
* Suden_1015: MotA/TolQ/ExbB proton channel [K02556]
* Suden_1016: OmpA/MotB [K02557]
